Vancomycin resistance - Bombilactobacillus folatiphilus
KEGG pathway bfp01502
Organism: Bombilactobacillus folatiphilus (Prokaryotes > Bacteria > Bacilli > Bombilactobacillus)
Projected from a reference pathway through KEGG orthologs, so not all of it need apply to this organism.
Only part of this genome's gene assignments is listed here.
Class: Human Diseases > Drug resistance: antimicrobial

Vancomycin (VCM) is a glycopeptide antibiotic agent that inhibits the synthesis of peptidolgycan in the production of bacterial cell walls. It is active in most Gram-positive bacteria and acts by binding to the D-Ala-D-Ala C-terminus of pentapeptide, thus blocking the addition of subunits to the peptidoglycan backbone. The resistance to VCM was first described among enterococci in the late 1980s in Europe. Subsequently, vancomycin-resistant enteococci (VRE) have been observed in many countries. The genes encoding resistance are carried on plasmids that can tranfer themselves from cell to cell and on tranponsons that can jump from plamids to the chromosome. Up to now, at least six resistance operon types are characterized, namely VanA, VanB, VanC, VanD, VanE and VanG. The VanA and VanB operons are detected on plasmids or in the chromosome, whereas the rest are found in the chromosome. In addition, Streptomyces, which is non-pathogenic, non-glycopeptide-producing actinomycete, also shows high-level resistance to VCM. In Streptomyces, novel genes (vanK and vanJ) are characterized with no counterparts found in the resistance clusters of pathogenic bacteria. The expression of vancomycin resistance pathway is induced by the VanS-VanR two component system, and D-Ala-D-Lac or D-Ala-D-Ser dipsipeptides are formed in place of D-Ala-D-Ala dipeptide. Thus, VCM cannot bind to pentadepsipeptide[D-Lac] or pentadepsipeptide[D-Ser]. The D-Ala-D-Lac variation shows high levels of resistance to VCM, especially in VanA type, wheras the D-Ala-D-Ser variation shows low levels of resistance. The modified pepidoglycan can interact with cross-linking enzymes (PBPs), thus cell wall is successfully formed.

## Genes
mraY (MOO45_03405): phospho-N-acetylmuramoyl-pentapeptide-transferase [K01000; EC 2.7.8.13]
alr (MOO45_01100): alanine racemase [K01775; EC 5.1.1.1]
MOO45_00530: D-alanine--D-alanine ligase [K01921; EC 6.3.2.4]
MOO45_01085: UDP-N-acetylmuramoyl-tripeptide--D-alanyl-D-alanine ligase [K01929; EC 6.3.2.10]
murG (MOO45_03415): undecaprenyldiphospho-muramoylpentapeptide beta-N-acetylglucosaminyltransferase [K02563; EC 2.4.1.227]
